Organism: Macaca mulatta

Ligands in cell-cell communication lists:
- POSTN: listed by ConnectomeDB2025; inferred from the human pair; PMID 36325910
- RELN: listed by ConnectomeDB2025; inferred from the human pair; PMID 36325910
- TGFBI: listed by ConnectomeDB2025; inferred from the human pair; PMID 36325910
- VWF: listed by ConnectomeDB2025; inferred from the human pair; PMID 30124466

Receptor: STAB2